Organism: Dictyocaulus viviparus. Proteins placed by automatic annotation (unreviewed entries).

Sub-pathway: myo-inositol from D-glucose 6-phosphate
Step 1 of 2: inositol-3-phosphate synthase (EC 5.5.1.4). Genes: DICVIV_03417 (A0A0D8Y744)
  D-glucose 6-phosphate = 1D-myo-inositol 3-phosphate [RHEA:10716]
Step 2 of 2: inositol-phosphate phosphatase (EC 3.1.3.25). Genes: DICVIV_01366 (A0A0D8Y8T0)
  a myo-inositol phosphate + H2O = myo-inositol + phosphate [RHEA:24056]

Pathway: myo-inositol biosynthesis (polyol metabolism) in Dictyocaulus viviparus.
